MapMan bin: Vesicle trafficking > multi-pathway trafficking regulation > vesicle tethering > TRAPP-III-complex-specific components > component TRAPPC12
Species: Oryza sativa Japonica Group
Database: MapMan bin assignment (MapMan store resource 541)
Identifier: 22.5.2.7.3
Parent bin: Vesicle trafficking > multi-pathway trafficking regulation > vesicle tethering > TRAPP-III-complex-specific components

Genes assigned to this bin (1):
- LOC4329625 (trafficking protein particle complex subunit 12)
